Organism: Lichenibacterium minor. Proteins placed by automatic annotation (unreviewed entries).

Sub-pathway: 1-deoxy-D-xylulose 5-phosphate from D-glyceraldehyde 3-phosphate and pyruvate
Step 1 of 1: 1-deoxy-D-xylulose-5-phosphate synthase (EC 2.2.1.7). Genes: dxs (D3273_09610, A0A4Q2UB38)
  D-glyceraldehyde 3-phosphate + pyruvate + H(+) = 1-deoxy-D-xylulose 5-phosphate + CO2 [RHEA:12605]

Pathway: 1-deoxy-D-xylulose 5-phosphate biosynthesis (metabolic intermediate biosynthesis) in Lichenibacterium minor.
